Pathway: Butanoate metabolism - Tsukamurella tyrosinosolvens
KEGG pathway tsm00650
Organism: Tsukamurella tyrosinosolvens (Prokaryotes > Bacteria > Actinomycetota > Tsukamurella)
Genes are placed on KEGG's reference pathway by orthology. The organism may not use every step.
Class: Metabolism > Carbohydrate metabolism

## GABA (gamma-Aminobutyrate) shunt (module M00027, partly present)
1. L-Glutamate => 4-Aminobutanoate. Reaction R00261. No gene is listed for this step.
2. 4-Aminobutanoate <=> Succinate semialdehyde. 4-Aminobutanoate + 2-Oxoglutarate <=> Succinate semialdehyde + L-Glutamate (R01648, EC 2.6.1.19). Catalysed by 4-aminobutyrate aminotransferase / (S)-3-amino-2-methylpropionate transaminase / 5-aminovalerate transaminase: ASU32_00810.
3. Succinate semialdehyde => Succinate. Succinate semialdehyde + NAD+ + H2O <=> Succinate + NADH + H+ (R00713, EC 1.2.1.16). Catalysed by succinate-semialdehyde dehydrogenase / glutarate-semialdehyde dehydrogenase: ASU32_00805, ASU32_01130, ASU32_04745, ASU32_17550, ASU32_19100, gabD2 (ASU32_21705), ASU32_23345. Alternatively: Succinate semialdehyde + NADP+ + H2O <=> Succinate + NADPH + H+ (R00714, EC 1.2.1.16, 1.2.1.79). Catalysed by succinate-semialdehyde dehydrogenase / glutarate-semialdehyde dehydrogenase: ASU32_00805, ASU32_01130, ASU32_04745, ASU32_17550, ASU32_19100, gabD2, ASU32_23345.

## Further reactions
  Acetyl-CoA <=> Acetoacetyl-CoA. 2 Acetyl-CoA <=> CoA + Acetoacetyl-CoA (R00238, EC 2.3.1.9). Catalysed by acetyl-CoA C-acetyltransferase: ASU32_01910, ASU32_02320, ASU32_06500, ASU32_07140, ASU32_09970, ASU32_21750, ASU32_23715.
  Acetoacetate <=> (R)-3-Hydroxybutanoate. (R)-3-Hydroxybutanoate + NAD+ <=> Acetoacetate + NADH + H+ (R01361, EC 1.1.1.30). Catalysed by 3-hydroxybutyrate dehydrogenase: ASU32_04030, ASU32_19175.
  Acetoacetate => Acetoacetyl-CoA. ATP + Acetoacetate + CoA <=> AMP + Diphosphate + Acetoacetyl-CoA (R01357, EC 6.2.1.16). Catalysed by acetoacetyl-CoA synthetase: ASU32_04875, ASU32_19170.
  Propan-2-ol <=> Acetone. Propan-2-ol + NAD+ <=> Acetone + NADH + H+ (R10703, EC 1.1.1.-). Catalysed by alcohol dehydrogenase: ASU32_19450.
  Succinate <=> Fumarate. Quinone + Succinate <=> Hydroquinone + Fumarate (R02164, EC 1.3.5.1). Catalysed by succinate dehydrogenase flavoprotein subunit: ASU32_18230; succinate dehydrogenase iron-sulfur subunit: ASU32_18235; succinate dehydrogenase cytochrome b subunit: ASU32_18220; succinate dehydrogenase membrane anchor subunit: ASU32_18225.
  Pyruvate => (S)-2-Acetolactate. (S)-2-Acetolactate + CO2 <=> 2 Pyruvate (R00226, EC 2.2.1.6). Catalysed by acetolactate synthase I/II/III large subunit: ASU32_11460, ASU32_16155; acetolactate synthase I/III small subunit: ASU32_16150.
  (R)-Acetoin <=> (R,R)-Butane-2,3-diol. (R,R)-Butane-2,3-diol + NAD+ <=> (R)-Acetoin + NADH + H+ (R02946, EC 1.1.1.4). Catalysed by (R,R)-butanediol dehydrogenase / meso-butanediol dehydrogenase / diacetyl reductase: ASU32_09480; meso-butanediol dehydrogenase / (S,S)-butanediol dehydrogenase / diacetyl reductase: ASU32_13040.
  Diacetyl => (R)-Acetoin. (R)-Acetoin + NAD+ <=> Diacetyl + NADH + H+ (R02855, EC 1.1.1.303). Catalysed by (R,R)-butanediol dehydrogenase / meso-butanediol dehydrogenase / diacetyl reductase: ASU32_09480; meso-butanediol dehydrogenase / (S,S)-butanediol dehydrogenase / diacetyl reductase: ASU32_13040.
  Diacetyl => (S)-Acetoin. Diacetyl + NADH + H+ <=> (S)-Acetoin + NAD+ (R09078, EC 1.1.1.304). Catalysed by meso-butanediol dehydrogenase / (S,S)-butanediol dehydrogenase / diacetyl reductase: ASU32_13040.
  (S)-Acetoin <=> (S,S)-Butane-2,3-diol. (S,S)-Butane-2,3-diol + NAD+ <=> (S)-Acetoin + NADH + H+ (R03707, EC 1.1.1.76). Catalysed by meso-butanediol dehydrogenase / (S,S)-butanediol dehydrogenase / diacetyl reductase: ASU32_13040.
  Butanal => Butanoyl-CoA. Butanal + CoA + NAD+ <=> Butanoyl-CoA + NADH + H+ (R01172, EC 1.2.1.10). Catalysed by acetaldehyde dehydrogenase: ASU32_21620.
  Crotonoyl-CoA <=> (S)-3-Hydroxybutanoyl-CoA. (S)-3-Hydroxybutanoyl-CoA <=> Crotonoyl-CoA + H2O (R03026, EC 4.2.1.17). Catalysed by enoyl-CoA hydratase: ASU32_16600; 3-hydroxyacyl-CoA dehydrogenase / enoyl-CoA hydratase / 3-hydroxybutyryl-CoA epimerase: ASU32_01915, ASU32_23720.
  (S)-3-Hydroxybutanoyl-CoA <=> Acetoacetyl-CoA. (S)-3-Hydroxybutanoyl-CoA + NAD+ <=> Acetoacetyl-CoA + NADH + H+ (R01975, EC 1.1.1.35). Catalysed by 3-hydroxyacyl-CoA dehydrogenase / enoyl-CoA hydratase / 3-hydroxybutyryl-CoA epimerase: ASU32_01915, ASU32_23720.
  (S)-3-Hydroxybutanoyl-CoA <=> Acetoacetyl-CoA. (S)-3-Hydroxybutanoyl-CoA + NADP+ <=> Acetoacetyl-CoA + NADPH + H+ (R01976, EC 1.1.1.157). Catalysed by 3-hydroxybutyryl-CoA dehydrogenase: ASU32_07700, ASU32_12220, ASU32_20930.
  (S)-3-Hydroxybutanoyl-CoA <=> (R)-3-Hydroxybutanoyl-CoA (R03276, EC 5.1.2.3). Catalysed by 3-hydroxyacyl-CoA dehydrogenase / enoyl-CoA hydratase / 3-hydroxybutyryl-CoA epimerase: ASU32_01915, ASU32_23720.
  (R)-3-Hydroxybutanoyl-CoA <=> Poly-beta-hydroxybutyrate. n (R)-3-Hydroxybutanoyl-CoA <=> Poly-beta-hydroxybutyrate + n CoA (R04254, EC 2.3.1.304). Catalysed by poly[(R)-3-hydroxyalkanoate] polymerase subunit PhaC: ASU32_13710, ASU32_22415.
  Maleic acid <=> Fumarate (R01087, EC 5.2.1.1). Catalysed by maleate isomerase: ASU32_08750.
  meso-2,3-Butanediol <=> (S)-Acetoin. meso-2,3-Butanediol + NAD+ <=> (S)-Acetoin + NADH + H+ (R10504, EC 1.1.1.-). Catalysed by (R,R)-butanediol dehydrogenase / meso-butanediol dehydrogenase / diacetyl reductase: ASU32_09480.
  meso-2,3-Butanediol <=> (R)-Acetoin. meso-2,3-Butanediol + NAD+ <=> (R)-Acetoin + NADH + H+ (R10505, EC 1.1.1.-). Catalysed by meso-butanediol dehydrogenase / (S,S)-butanediol dehydrogenase / diacetyl reductase: ASU32_13040.

## Compounds on the reference map, across all species
Pyruvate; Acetyl-CoA; L-Glutamate; 2-Oxoglutarate; Succinate; Succinyl-CoA; Fumarate; Methanol; Butanoyl-CoA; Acetoacetate; Acetone; Succinate semialdehyde; Butanoic acid; Acetoacetyl-CoA; 4-Aminobutanoate; (S)-3-Hydroxy-3-methylglutaryl-CoA; (R)-Malate; Diacetyl; (R)-Acetoin; Crotonoyl-CoA; 4-Hydroxybutanoic acid; (R)-3-Hydroxybutanoate; (S)-3-Hydroxybutanoyl-CoA; Maleic acid; Butanal; (S)-Acetoin; Propan-2-ol; Vinylacetyl-CoA; Glutaconyl-1-CoA; Butanoylphosphate; 2-Hydroxyglutarate; (R,R)-Butane-2,3-diol; (S,S)-Butane-2,3-diol; 2-Hydroxyglutaryl-CoA; (R)-3-Hydroxybutanoyl-CoA; (R)-3-((R)-3-Hydroxybutanoyloxy)butanoate; (S)-2-Acetolactate; 1-Butanol; Poly-beta-hydroxybutyrate; 3-Butynoate; 3-Butyn-1-al; 3-Butyn-1-ol; 4-Hydroxybutyryl-CoA; Methyl acetate; meso-2,3-Butanediol; Propane; Butane

## Related pathways
  Glycolysis / Gluconeogenesis; Citrate cycle (TCA cycle); Alanine, aspartate and glutamate metabolism; Arginine and proline metabolism; Pyruvate metabolism; Vitamin B6 metabolism
